A KEGG organism pathway
Organism: Cytobacillus gottheilii (Prokaryotes > Bacteria > Bacilli > Cytobacillus)
Derived from the reference map by orthology, which does not show that the pathway is active here.
Only part of this genome's gene assignments is listed here.

[Genes]
- cwlD (J1899_00960): N-acetylmuramoyl-L-alanine amidase CwlD [K01448; EC 3.5.1.28]
- J1899_08160: N-acetylmuramoyl-L-alanine amidase [K01448; EC 3.5.1.28]
- J1899_15590: N-acetylmuramoyl-L-alanine amidase [K01448; EC 3.5.1.28]
- J1899_15950: SH3 domain-containing protein [K01448; EC 3.5.1.28]
- J1899_18380: N-acetylmuramoyl-L-alanine amidase [K01448; EC 3.5.1.28]
- J1899_20135: N-acetylmuramoyl-L-alanine amidase [K01448; EC 3.5.1.28]
- J1899_20690: N-acetylmuramoyl-L-alanine amidase [K01448; EC 3.5.1.28]
- J1899_03820: trypsin-like peptidase domain-containing protein [K04771; EC 3.4.21.107]

The pathway described above: Cationic antimicrobial peptide (CAMP) resistance - Cytobacillus gottheilii
KEGG pathway cgot01503
Class: Human Diseases > Drug resistance: antimicrobial

Cationic antimicrobial peptides (CAMPs) play an important role in host defense against microbial infection and are key components of the innate immune response. These are found among all classes of life ranging from prokaryotes to humans. In addition to the natural peptides, thousands of synthetic variants have been produced. CAMPs weaken the integrity of the bacterial inner and outer membranes and subsequently kill bacterial cells. On the other hand, bacteria have developed a number of mechanisms against CAMPs. These resistance mechanisms include decreased affinity to CAMPs by substitution of anionic cell surface constituents with cationic molecules; biosynthesis and crosslinking of cell envelope components; external trapping mechanisms that bind or neutralize the CAMPs by direct secretion of proteins, or the release of CAMPs binding molecules from the host cell surface; membrane efflux pumps; and production of peptidases.
